Phosphatidylglycerol biosynthesis in Fusarium denticulatum

Class: Phospholipid metabolism. Proteins placed by automatic annotation (unreviewed entries).

Sub-pathway: phosphatidylglycerol from CDP-diacylglycerol
Step 1 of 2: CDP-diacylglycerol--glycerol-3-phosphate 1-phosphatidyltransferase (EC 2.7.8.5). Genes: FDENT_11145 (A0A8H5TEP8)
  a CDP-1,2-diacyl-sn-glycerol + sn-glycerol 3-phosphate = a 1,2-diacyl-sn-glycero-3-phospho-(1'-sn-glycero-3'-phosphate) + CMP + H(+) [RHEA:12593]
